AGORA2 Dorea longicatena ERR2221271: Ubiquinone and other terpenoid-quinone biosynthesis
Organism: Dorea longicatena ERR2221271
13 reactions.

1. Chorismate pyruvate lyase, EC 4.1.3.40
   chorismate -> 4-hydroxybenzoate + Pyruvate  (cytosol)

2. Hydroxybenzoate octaprenyltransferase, EC 2.5.1.39
   4-hydroxybenzoate + all-trans-Octaprenyl diphosphate -> 3-Octaprenyl-4-hydroxybenzoate + Diphosphate  (cytosol)

3. Octaprenyl-hydroxybenzoate decarboxylase, EC 4.1.1.-
   3-Octaprenyl-4-hydroxybenzoate + H+ -> 2-Octaprenylphenol + CO2  (cytosol)

4. 2-Octaprenylphenol hydroxylase (anaerobic)
   2-Octaprenylphenol + 2 ATP + 3 H2O + NAD+ -> 2-Octaprenyl-6-hydroxyphenol + 2 ADP + 3 H+ + NADH + 2 phosphate  (cytosol)

5. 2-octaprenyl-6-hydroxyphenol methylase, EC 2.1.1.222, 2.1.1.64
   2-Octaprenyl-6-hydroxyphenol + S-Adenosyl-L-methionine -> 2-Octaprenyl-6-methoxyphenol + S-Adenosyl-L-homocysteine + H+  (cytosol)

6. 2-octaprenyl-6-methoxyphenol hydroxylase (anaerobic), EC 1.14.13.-
   2-Octaprenyl-6-methoxyphenol + 2 ATP + 3 H2O + NAD+ -> 2-Octaprenyl-6-methoxy-1,4-benzoquinol + 2 ADP + 3 H+ + NADH + 2 phosphate  (cytosol)

7. 2-Octaprenyl-6-methoxy-benzoquinol methylase, EC 2.1.1.201
   2-Octaprenyl-6-methoxy-1,4-benzoquinol + S-Adenosyl-L-methionine -> 2-Octaprenyl-3-methyl-6-methoxy- 1,4-benzoquinol + S-Adenosyl-L-homocysteine + H+  (cytosol)

8. 2-Octaprenyl-3-methyl-6-methoxy-1,4-benzoquinol hydroxylase (anaerobic), EC 1.14.13.-
   2-Octaprenyl-3-methyl-6-methoxy- 1,4-benzoquinol + 2 ATP + 3 H2O + NAD+ -> 2-Octaprenyl-3-methyl-5-hydroxy-6-methoxy-1,4-benzoquinol + 2 ADP + 3 H+ + NADH + 2 phosphate  (cytosol)

9. 3-Dimethylubiquinonol 3-methyltransferase, EC 2.1.1.64
   2-Octaprenyl-3-methyl-5-hydroxy-6-methoxy-1,4-benzoquinol + S-Adenosyl-L-methionine -> S-Adenosyl-L-homocysteine + H+ + Ubiquinol-8  (cytosol)

10. S-adenosylmethione:2-demthylmenaquinone methyltransferase (menaquinone 7), reversed, EC 2.1.1.163
   S-Adenosyl-L-homocysteine + H+ + Menaquinone 7 -> 2-Demethylmenaquinone 7 + S-Adenosyl-L-methionine  (cytosol)

11. 1,4-dihydroxy-2-naphthoate polyprenyltransferase, EC 2.5.1.74
   2-Demethylmenaquinone 7 + CO2 + NADH + Diphosphate -> 1,4-Dihydroxy-2-naphthoate + all-trans-Heptaprenyl diphosphate + NAD+  (cytosol)

12. 1,4-dihydroxy-2-naphthoate octaprenyltransferase, EC 2.5.1.74
   1,4-Dihydroxy-2-naphthoate + H+ + all-trans-Octaprenyl diphosphate -> 2-Demethylmenaquinol 8 + CO2 + Diphosphate  (cytosol)

13. S-adenosylmethione:2-demthylmenaquinone methyltransferase (menaquinone 8)
   2-Demethylmenaquinone 8 + S-Adenosyl-L-methionine -> S-Adenosyl-L-homocysteine + H+ + Menaquinone 8  (cytosol)